Lactose degradation in Enterococcus rivorum

Class: Carbohydrate metabolism. Proteins placed by automatic annotation (unreviewed entries).

Sub-pathway: D-galactose 6-phosphate and beta-D-glucose from lactose 6-phosphate
Step 1 of 1: 6-phospho-beta-galactosidase (EC 3.2.1.85). Genes: BCR26_09545 (A0A1E5L0H9)
  a 6-phospho-beta-D-galactoside + H2O = D-galactose 6-phosphate + an alcohol [RHEA:24568]
